# Base excision repair - Coregonus clupeaformis (lake whitefish)
KEGG pathway cclu03410
Organism: Coregonus clupeaformis (lake whitefish) (Eukaryotes > Animals > Fishes > other Teleostei)
The steps and any description are KEGG's general ones. This genome's genes are matched to them by orthology.
Class: Genetic Information Processing > Replication and repair

[Genes]
- 121550411: DNA polymerase epsilon subunit 1 [K02324; EC 2.7.7.7]
- pole2 (121539023): DNA polymerase epsilon subunit 2 [K02325; EC 2.7.7.7]
- pole3 (121583192): DNA polymerase epsilon subunit 3 [K02326; EC 2.7.7.7]
- pold2 (121581865): DNA polymerase delta subunit 2 [K02328]
- 121573262: DNA polymerase beta [K02330; EC 2.7.7.7, 4.2.99.-]
- polb (121584977): DNA polymerase beta [K02330; EC 2.7.7.7, 4.2.99.-]
- 121577012: DNA polymerase gamma 1 [K02332; EC 2.7.7.7]
- polg2 (121534026): DNA polymerase gamma 2 [K02333]
- 121579531: DNA polymerase delta subunit 3-like isoform X1 [K03504]
- pold4 (121535789): DNA polymerase delta subunit 4 [K03505]
- poll (121532623): DNA polymerase lambda [K03512; EC 2.7.7.7, 4.2.99.-]
- mutyh (121532768): A/G-specific adenine glycosylase [K03575; EC 3.2.2.31]
- unga (121573924): uracil-DNA glycosylase [K03648; EC 3.2.2.27]
- 121550954: DNA-3-methyladenine glycosylase [K03652; EC 3.2.2.21]
- ogg1 (121545368): N-glycosylase/DNA lyase [K03660; EC 3.2.2.-, 4.2.99.18]
- fen1 (121549692): flap endonuclease-1 [K04799; EC 3.1.-.-]
- 121572959: proliferating cell nuclear antigen [K04802]
- 121584994: proliferating cell nuclear antigen [K04802]
- neil1 (121540676): endonuclease VIII-like 1 [K10567; EC 3.2.2.-, 4.2.99.18]
- neil3 (121541508): endonuclease VIII-like 3 [K10569; EC 3.2.2.-, 4.2.99.18]
- 121535440: DNA ligase 1 [K10747; EC 6.5.1.1, 6.5.1.6, 6.5.1.7]
- lig1 (121581379): DNA ligase 1 [K10747; EC 6.5.1.1, 6.5.1.6, 6.5.1.7]
- rfc1 (121562147): replication factor C subunit 1 [K10754]
- 121530780: replication factor C subunit 5-like [K10756]
- 121550330: DNA-(apurinic or apyrimidinic site) endonuclease [K10771; EC 3.1.11.2]
- 121551290: DNA-(apurinic or apyrimidinic site) endonuclease [K10771; EC 3.1.11.2]
- nthl1 (121534332): endonuclease III [K10773; EC 3.2.2.-, 4.2.99.18]
- lig3 (121579268): DNA ligase 3 [K10776; EC 6.5.1.1]
- 121571677: protein mono-ADP-ribosyltransferase PARP4 [K10798; EC 2.4.2.-]
- smug1 (121577540): single-strand selective monofunctional uracil DNA glycosylase [K10800; EC 3.2.2.-]
- mbd4 (121538580): methyl-CpG-binding domain protein 4 [K10801; EC 3.2.2.-]
- 121561811: high mobility group protein B1 [K10802]
- tdp1 (121539633): tyrosyl-DNA phosphodiesterase 1 [K10862; EC 3.1.4.-]
- aptx (121584387): aprataxin [K10863; EC 3.6.1.70, 3.6.1.71, 3.6.1.72]
- adprs (121544317): poly(ADP-ribose) glycohydrolase ARH3 [K11687; EC 3.2.1.143]
- parp1 (121548807): poly [ADP-ribose] polymerase 1 [K24070; EC 2.4.2.30]
- parp2 (121534715): poly [ADP-ribose] polymerase 2 [K28005; EC 2.4.2.30]
